Ligand: WNT4
Organism: Callithrix jacchus

Receptors in cell-cell communication lists:
FZD1: listed by ConnectomeDB2025; inferred from the human pair; PMID 31216173
FZD2: listed by ConnectomeDB2025; inferred from the human pair; PMID 25605717, 31216173
FZD4: listed by ConnectomeDB2025; inferred from the human pair; PMID 25605717
FZD5: listed by ConnectomeDB2025; inferred from the human pair; PMID 25605717
FZD6: listed by ConnectomeDB2025; inferred from the human pair; PMID 15265686, 21541287, 24873871, 31216173
FZD7: listed by ConnectomeDB2025; inferred from the human pair; PMID 25605717
FZD8: listed by ConnectomeDB2025; inferred from the human pair; PMID 25605717
LRP5: listed by ConnectomeDB2025; inferred from the human pair; PMID 31216173
LRP6: listed by ConnectomeDB2025; inferred from the human pair; PMID 31216173